Type IVB secretion/DNA transfer system in Pseudoroseomonas cervicalis PL22-11A

Genome GCF_027920465.1 (Alphaproteobacteria); 1 of 7 orthologous groups present.

- DotG, Type IVB secretion/DNA transfer system protein DotG/IcmE, contains pentapeptide repeats (COG1357): PFY06_RS06440 (WP_271137563.1, 134 aa)
Not found in this genome: DotC (COG6034), DotD (COG6035), DotE (COG6036), DotF (COG6037), DotH (COG6038), DotN (COG6039)
